Pyruvate fermentation to lactate in Trichogramma brassicae

Class: Fermentation. Proteins placed by automatic annotation (unreviewed entries).

Sub-pathway: (S)-lactate from pyruvate
Step 1 of 1: L-lactate dehydrogenase (EC 1.1.1.27). Genes: TBRA_LOCUS4836 (A0A6H5I6T9)
  (S)-lactate + NAD(+) = pyruvate + NADH + H(+) [RHEA:23444]
